A KEGG organism pathway
Organism: Streptococcus gallolyticus UCN34 (Prokaryotes > Bacteria > Bacilli > Streptococcus)
The steps and any description are KEGG's general ones. This genome's genes are matched to them by orthology.

## Reaction sequence 1
Step 1: L-Glutamate => L-Glutamyl 5-phosphate. ATP + L-Glutamate <=> ADP + L-Glutamyl 5-phosphate (R00239, EC 2.7.2.11). Catalysed by glutamate 5-kinase: proB (GALLO_0407).
Step 2: L-Glutamyl 5-phosphate => L-Glutamate 5-semialdehyde. L-Glutamate 5-semialdehyde + Orthophosphate + NADP+ <=> L-Glutamyl 5-phosphate + NADPH + H+ (R03313, EC 1.2.1.41). Catalysed by glutamate-5-semialdehyde dehydrogenase: proA (GALLO_0408).
Step 3: L-Glutamate 5-semialdehyde <=> (S)-1-Pyrroline-5-carboxylate. L-Glutamate 5-semialdehyde <=> (S)-1-Pyrroline-5-carboxylate + H2O (R03314). Non-enzymatic.
Step 4: (S)-1-Pyrroline-5-carboxylate <=> L-Proline. L-Proline + NADP+ <=> (S)-1-Pyrroline-5-carboxylate + NADPH + H+ (R01251, EC 1.5.1.2). Catalysed by pyrroline-5-carboxylate reductase: proI (GALLO_0100).

## Further reactions
- (S)-1-Pyrroline-5-carboxylate <=> L-Proline. L-Proline + NAD+ <=> (S)-1-Pyrroline-5-carboxylate + NADH + H+ (R01248, EC 1.5.1.2). Catalysed by pyrroline-5-carboxylate reductase: proI.
- L-1-Pyrroline-3-hydroxy-5-carboxylate => Hydroxyproline. Hydroxyproline + NAD+ <=> L-1-Pyrroline-3-hydroxy-5-carboxylate + NADH + H+ (R03291, EC 1.5.1.2). Catalysed by pyrroline-5-carboxylate reductase: proI.
- L-1-Pyrroline-3-hydroxy-5-carboxylate => Hydroxyproline. Hydroxyproline + NADP+ <=> L-1-Pyrroline-3-hydroxy-5-carboxylate + NADPH + H+ (R03293, EC 1.5.1.2). Catalysed by pyrroline-5-carboxylate reductase: proI.

The pathway described above: Arginine and proline metabolism - Streptococcus gallolyticus UCN34
KEGG pathway sga00330
Class: Metabolism > Amino acid metabolism

## Modules complete in this genome
- Proline biosynthesis, glutamate => proline (M00015)
